L-tryptophan degradation via kynurenine pathway in Kribbella jejuensis

Class: Amino-acid degradation. Proteins placed by automatic annotation (unreviewed entries).

Sub-pathway: L-kynurenine from L-tryptophan
Step 1 of 2: tryptophan 2,3-dioxygenase (EC 1.13.11.11). Genes: kynA (FB475_4684, A0A542E8V0)
  L-tryptophan + O2 = N-formyl-L-kynurenine [RHEA:24536]
